A KEGG organism pathway
Organism: Anaerobutyricum hallii (Prokaryotes > Bacteria > Clostridia > Anaerobutyricum)
Projected from a reference pathway through KEGG orthologs, so not all of it need apply to this organism.

Reactions
UDP-N-acetyl-alpha-D-glucosamine => UDP-N-acetyl-3-(1-carboxyvinyl)-D-glucosamine. Phosphoenolpyruvate + UDP-N-acetyl-alpha-D-glucosamine <=> UDP-N-acetyl-3-(1-carboxyvinyl)-D-glucosamine + Orthophosphate (R00660, EC 2.5.1.7). Catalysed by UDP-N-acetylglucosamine 1-carboxyvinyltransferase: EHLA_0335.
UDP-N-acetyl-3-(1-carboxyvinyl)-D-glucosamine => UDP-N-acetylmuramate. UDP-N-acetylmuramate + NAD+ <=> UDP-N-acetyl-3-(1-carboxyvinyl)-D-glucosamine + NADH + H+ (R03191, EC 1.3.1.98). Catalysed by UDP-N-acetylmuramate dehydrogenase: EHLA_0321.
UDP-N-acetylmuramate => UDP-N-acetylmuramoyl-L-alanine. ATP + UDP-N-acetylmuramate + L-Alanine <=> ADP + Orthophosphate + UDP-N-acetylmuramoyl-L-alanine (R03193, EC 6.3.2.8). Catalysed by UDP-N-acetylmuramate--alanine ligase: EHLA_3148.
UDP-N-acetylmuramoyl-L-alanine => UDP-N-acetylmuramoyl-L-alanyl-D-glutamate. ATP + UDP-N-acetylmuramoyl-L-alanine + D-Glutamate <=> ADP + Orthophosphate + UDP-N-acetylmuramoyl-L-alanyl-D-glutamate (R02783, EC 6.3.2.9). Catalysed by UDP-N-acetylmuramoylalanine--D-glutamate ligase: EHLA_0641.
UDP-N-acetylmuramoyl-L-alanyl-gamma-D-glutamyl-L-lysine + D-Alanyl-D-alanine => UDPMurNAc(oyl-L-Ala-D-gamma-Glu-L-Lys-D-Ala-D-Ala). ATP + UDP-N-acetylmuramoyl-L-alanyl-gamma-D-glutamyl-L-lysine + D-Alanyl-D-alanine <=> ADP + Orthophosphate + UDPMurNAc(oyl-L-Ala-D-gamma-Glu-L-Lys-D-Ala-D-Ala) (R04573, EC 6.3.2.10). Catalysed by UDP-N-acetylmuramoyl-tripeptide--D-alanyl-D-alanine ligase: EHLA_0715.
UDPMurNAc(oyl-L-Ala-D-gamma-Glu-L-Lys-D-Ala-D-Ala) + di-trans,poly-cis-Undecaprenyl phosphate => MurAc(oyl-L-Ala-D-gamma-Glu-L-Lys-D-Ala-D-Ala)-diphospho-undecaprenol. UDPMurNAc(oyl-L-Ala-D-gamma-Glu-L-Lys-D-Ala-D-Ala) + di-trans,poly-cis-Undecaprenyl phosphate <=> UMP + MurAc(oyl-L-Ala-D-gamma-Glu-L-Lys-D-Ala-D-Ala)-diphospho-undecaprenol (R05629, EC 2.7.8.13). Catalysed by phospho-N-acetylmuramoyl-pentapeptide-transferase: EHLA_0640.
MurAc(oyl-L-Ala-D-gamma-Glu-L-Lys-D-Ala-D-Ala)-diphospho-undecaprenol => Undecaprenyl-diphospho-N-acetylmuramoyl-(N-acetylglucosamine)-L-alanyl-gamma-D-glutamyl-L-lysyl-D-alanyl-D-alanine. MurAc(oyl-L-Ala-D-gamma-Glu-L-Lys-D-Ala-D-Ala)-diphospho-undecaprenol + UDP-N-acetyl-alpha-D-glucosamine <=> Undecaprenyl-diphospho-N-acetylmuramoyl-(N-acetylglucosamine)-L-alanyl-gamma-D-glutamyl-L-lysyl-D-alanyl-D-alanine + UDP (R05662, EC 2.4.1.227). Catalysed by UDP-N-acetylglucosamine--N-acetylmuramyl-(pentapeptide) pyrophosphoryl-undecaprenol N-acetylglucosamine transferase: EHLA_0141.
UDP-N-acetylmuramoyl-L-alanyl-D-glutamate => UDP-N-acetylmuramoyl-L-alanyl-gamma-D-glutamyl-meso-2,6-diaminopimelate. ATP + UDP-N-acetylmuramoyl-L-alanyl-D-glutamate + meso-2,6-Diaminoheptanedioate <=> ADP + Orthophosphate + UDP-N-acetylmuramoyl-L-alanyl-gamma-D-glutamyl-meso-2,6-diaminopimelate (R02788, EC 6.3.2.13). Catalysed by UDP-N-acetylmuramoyl-L-alanyl-D-glutamate--2,6-diaminopimelate ligase: EHLA_0621.
UDP-N-acetylmuramoyl-L-alanyl-gamma-D-glutamyl-meso-2,6-diaminopimelate + D-Alanyl-D-alanine => UDP-N-acetylmuramoyl-L-alanyl-D-glutamyl-6-carboxy-L-lysyl-D-alanyl-D-alanine. ATP + UDP-N-acetylmuramoyl-L-alanyl-gamma-D-glutamyl-meso-2,6-diaminopimelate + D-Alanyl-D-alanine <=> ADP + Orthophosphate + UDP-N-acetylmuramoyl-L-alanyl-D-glutamyl-6-carboxy-L-lysyl-D-alanyl-D-alanine (R04617, EC 6.3.2.10). Catalysed by UDP-N-acetylmuramoyl-tripeptide--D-alanyl-D-alanine ligase: EHLA_0715.
UDP-N-acetylmuramoyl-L-alanyl-D-glutamyl-6-carboxy-L-lysyl-D-alanyl-D-alanine + di-trans,poly-cis-Undecaprenyl phosphate => Undecaprenyl-diphospho-N-acetylmuramoyl-L-alanyl-D-glutamyl-meso-2,6-diaminopimeloyl-D-alanyl-D-alanine. UDP-N-acetylmuramoyl-L-alanyl-D-glutamyl-6-carboxy-L-lysyl-D-alanyl-D-alanine + di-trans,poly-cis-Undecaprenyl phosphate <=> UMP + Undecaprenyl-diphospho-N-acetylmuramoyl-L-alanyl-D-glutamyl-meso-2,6-diaminopimeloyl-D-alanyl-D-alanine (R05630, EC 2.7.8.13). Catalysed by phospho-N-acetylmuramoyl-pentapeptide-transferase: EHLA_0640.
Undecaprenyl-diphospho-N-acetylmuramoyl-L-alanyl-D-glutamyl-meso-2,6-diaminopimeloyl-D-alanyl-D-alanine => Undecaprenyl-diphospho-N-acetylmuramoyl-(N-acetylglucosamine)-L-alanyl-D-glutamyl-meso-2,6-diaminopimeloyl-D-alanyl-D-alanine. Undecaprenyl-diphospho-N-acetylmuramoyl-L-alanyl-D-glutamyl-meso-2,6-diaminopimeloyl-D-alanyl-D-alanine + UDP-N-acetyl-alpha-D-glucosamine <=> Undecaprenyl-diphospho-N-acetylmuramoyl-(N-acetylglucosamine)-L-alanyl-D-glutamyl-meso-2,6-diaminopimeloyl-D-alanyl-D-alanine + UDP (R05032, EC 2.4.1.227). Catalysed by UDP-N-acetylglucosamine--N-acetylmuramyl-(pentapeptide) pyrophosphoryl-undecaprenol N-acetylglucosamine transferase: EHLA_0141.
UDP-N-acetyl-3-(1-carboxyvinyl)-D-glucosamine => UDP-N-acetylmuramate. UDP-N-acetylmuramate + NADP+ <=> UDP-N-acetyl-3-(1-carboxyvinyl)-D-glucosamine + NADPH + H+ (R03192, EC 1.3.1.98). Catalysed by UDP-N-acetylmuramate dehydrogenase: EHLA_0321.
D-Alanine <=> D-Alanyl-D-alanine. ATP + 2 D-Alanine <=> ADP + Orthophosphate + D-Alanyl-D-alanine (R01150, EC 6.3.2.4). Catalysed by D-alanine-D-alanine ligase: EHLA_3202.
trans,trans-Farnesyl diphosphate => di-trans,poly-cis-Undecaprenyl diphosphate. trans,trans-Farnesyl diphosphate + 8 Isopentenyl diphosphate <=> di-trans,poly-cis-Undecaprenyl diphosphate + 8 Diphosphate (R06447, EC 2.5.1.31). Catalysed by undecaprenyl diphosphate synthase: EHLA_0933.
di-trans,poly-cis-Undecaprenyl diphosphate => di-trans,poly-cis-Undecaprenyl phosphate. di-trans,poly-cis-Undecaprenyl diphosphate + H2O <=> di-trans,poly-cis-Undecaprenyl phosphate + Orthophosphate (R05627, EC 3.6.1.27). Catalysed by undecaprenyl-diphosphatase: EHLA_2118.

Other genes on the map
EHLA_2463: Penicillin binding protein transpeptidase domain [K05366; EC 2.4.99.28, 3.4.16.4]
EHLA_3152: Penicillin binding protein transpeptidase domain [K18770; EC 2.4.99.28, 3.4.16.4]
EHLA_2138: Penicillin binding protein transpeptidase domain [K05515; EC 3.4.16.4]
EHLA_0638: Penicillin binding protein transpeptidase domain [K08384]
EHLA_0639: Penicillin binding protein transpeptidase domain [K08384]
EHLA_0696: Penicillin binding protein transpeptidase domain [K05364]
EHLA_1772: Penicillin binding protein transpeptidase domain [K05364]
EHLA_0105: serine-type D-Ala-D-Ala carboxypeptidase [K07258; EC 3.4.16.4]
EHLA_0370: serine-type D-Ala-D-Ala carboxypeptidase [K07258; EC 3.4.16.4]
EHLA_0965: serine-type D-Ala-D-Ala carboxypeptidase [K07258; EC 3.4.16.4]
EHLA_1687: serine-type D-Ala-D-Ala carboxypeptidase [K07258; EC 3.4.16.4]

This pathway is Peptidoglycan biosynthesis - Anaerobutyricum hallii.
KEGG pathway ehl00550
Class: Metabolism > Glycan biosynthesis and metabolism

Peptidoglycan is a macromolecule made of long aminosugar strands cross-linked by short peptides. It forms the cell wall in bacteria surrounding the cytoplasmic membrane. The glycan strands are typically comprised of repeating N-acetylglucosamine (GlcNAc) and N-acetylmuramic acid (MurNAc) disaccharides. Each MurNAc is linked to a peptide of three to five amino acid residues. Disaccharide subunits are first assembled on the cytoplasmic side of the bacterial membrane on a polyisoprenoid anchor (lipid I and II). Polymerization of disaccharide subunits by transglycosylases and cross-linking of glycan strands by transpeptidases occur on the other side of the membrane. Bacterial cell wall biosynthesis inhibitors form a major class of antibiotics.
